A KEGG organism pathway
Organism: Sphingobium fuliginis KK22 (Prokaryotes > Bacteria > Alphaproteobacteria > Sphingobium)
Derived from the reference map by orthology, which does not show that the pathway is active here.

## Reaction sequence 1
1) L-Serine => O-Acetyl-L-serine. L-Serine + Acetyl-CoA <=> O-Acetyl-L-serine + CoA (R00586, EC 2.3.1.30). Catalysed by serine O-acetyltransferase: H5V43_01120, H5V43_07050.
2) O-Acetyl-L-serine + Hydrogen sulfide => L-Cysteine. O-Acetyl-L-serine + Hydrogen sulfide <=> L-Cysteine + Acetate (R00897, EC 2.5.1.47). Catalysed by cysteine synthase: cysK (H5V43_00205), H5V43_10110.

## Reaction sequence 2
1) Sulfate <=> Adenylyl sulfate. ATP + Sulfate <=> Diphosphate + Adenylyl sulfate (R00529, EC 2.7.7.4). Catalysed by bifunctional enzyme CysN/CysC: cysN (H5V43_16770); sulfate adenylyltransferase subunit 2: cysD (H5V43_16775).
2) Adenylyl sulfate => 3'-Phosphoadenylyl sulfate. ATP + Adenylyl sulfate <=> ADP + 3'-Phosphoadenylyl sulfate (R00509, EC 2.7.1.25). Catalysed by bifunctional enzyme CysN/CysC: cysN.
3) 3'-Phosphoadenylyl sulfate => Sulfite. Thioredoxin + 3'-Phosphoadenylyl sulfate <=> Thioredoxin disulfide + Sulfite + Adenosine 3',5'-bisphosphate (R02021, EC 1.8.4.8). Catalysed by phosphoadenosine phosphosulfate reductase: H5V43_02865.
4) Sulfite <=> Hydrogen sulfide. Hydrogen sulfide + 3 NADP+ + 3 H2O <=> Sulfite + 3 NADPH + 3 H+ (R00858, EC 1.8.1.2). Catalysed by sulfite reductase (NADPH) hemoprotein beta-component: H5V43_02875.

## Reaction sequence 3 (genes listed for only part of it)
1) S,S-Dimethyl-beta-propiothetin => 3-(Methylthio)propanoate. Reaction R10333. No gene is listed for this step.
2) 3-(Methylthio)propanoate => 3-(Methylthio)propanoyl-CoA. ATP + 3-(Methylthio)propanoate + CoA <=> AMP + Diphosphate + 3-(Methylthio)propanoyl-CoA (R10820, EC 6.2.1.44). Catalysed by 3-(methylthio)propionyl---CoA ligase: H5V43_00875, H5V43_03575, H5V43_18570.
3) 3-(Methylthio)propanoyl-CoA => 3-(Methylthio)acryloyl-CoA. 3-(Methylthio)propanoyl-CoA + Acceptor <=> 3-(Methylthio)acryloyl-CoA + Reduced acceptor (R11130, EC 1.3.99.41). Catalysed by 3-(methylsulfanyl)propanoyl-CoA dehydrogenase: H5V43_00110, H5V43_03570, H5V43_20345.
4) 3-(Methylthio)acryloyl-CoA => Methanethiol + Acetaldehyde. Reaction R10936. No gene is listed for this step.

## Further reactions
  Thiosulfate => Sulfate. Thiosulfate + 5 H2O + 8 Ferricytochrome c <=> 2 Sulfate + 8 Ferrocytochrome c + 10 H+ (R10151). Catalysed by sulfur-oxidizing protein SoxY: H5V43_21175.
  3'-Phosphoadenylyl sulfate => Adenylyl sulfate. 3'-Phosphoadenylyl sulfate + H2O <=> Adenylyl sulfate + Orthophosphate (R00508, EC 3.1.3.7). Catalysed by 3'(2'), 5'-bisphosphate nucleotidase: H5V43_16765.
  Sulfite => Sulfate. Sulfite + H2O + 2 Ferricytochrome c <=> Sulfate + 2 Ferrocytochrome c + 2 H+ (R00528, EC 1.8.2.1). Catalysed by sulfite dehydrogenase (cytochrome) subunit B: H5V43_16435; sulfite dehydrogenase (cytochrome) subunit A: H5V43_16440.
  O-Succinyl-L-homoserine + Hydrogen sulfide => Succinate + L-Homocysteine. O-Succinyl-L-homoserine + Hydrogen sulfide <=> L-Homocysteine + Succinate (R01288, EC 2.5.1.-). Catalysed by O-succinylhomoserine sulfhydrylase: metZ (H5V43_04340).
  Thiosulfate => Sulfite. Thiosulfate + Cyanide ion <=> Sulfite + Thiocyanate (R01931, EC 2.8.1.1). Catalysed by thiosulfate/3-mercaptopyruvate sulfurtransferase: H5V43_15680.
  L-Homoserine => O-Succinyl-L-homoserine. Succinyl-CoA + L-Homoserine <=> CoA + O-Succinyl-L-homoserine (R01777, EC 2.3.1.46). Catalysed by homoserine O-acetyltransferase/O-succinyltransferase: H5V43_13245; homoserine O-succinyltransferase/O-acetyltransferase: H5V43_09365.
  Alkanesulfonate => Sulfite. Alkanesulfonate + Reduced FMN + Oxygen <=> Aldehyde + FMN + Sulfite + H2O (R07210, EC 1.14.14.5). Catalysed by alkanesulfonate monooxygenase: H5V43_03190, H5V43_03195, H5V43_20715.
  Dimethyl sulfone => Methanesulfonic acid. Dimethyl sulfone + 2 Reduced FMN + 2 Oxygen <=> Methanesulfonic acid + Formaldehyde + 2 FMN + 2 H2O (R10203, EC 1.14.14.35). Catalysed by dimethylsulfone monooxygenase: H5V43_17330.
  Methanesulfonic acid => Sulfite. Methanesulfonic acid + Reduced FMN + Oxygen <=> FMN + Sulfite + H2O + Formaldehyde (R10206, EC 1.14.14.34, 1.14.14.5). Catalysed by alkanesulfonate monooxygenase: H5V43_03190, H5V43_03195, H5V43_20715.

## Other genes on the map
  H5V43_03165: ABC transporter substrate-binding protein [K15553]
  H5V43_04630: ABC transporter substrate-binding protein [K15553]
  H5V43_20475: ABC transporter substrate-binding protein [K15553]
  H5V43_20700: ABC transporter substrate-binding protein [K15553]
  H5V43_20710: ABC transporter substrate-binding protein [K15553]
  H5V43_20795: ABC transporter substrate-binding protein [K15553]
  H5V43_03170: ABC transporter permease [K15554]
  H5V43_03175: ABC transporter permease [K15554]
  H5V43_20735: ABC transporter permease [K15554]
  H5V43_03180: ABC transporter ATP-binding protein [K15555; EC 7.6.2.14]
  H5V43_20730: ABC transporter ATP-binding protein [K15555; EC 7.6.2.14]

This pathway is Sulfur metabolism - Sphingobium fuliginis KK22.
KEGG pathway sbar00920
Class: Metabolism > Energy metabolism

## Modules complete in this genome
  Cysteine biosynthesis, serine => cysteine (M00021)
